Cysteine biosynthesis in Pseudomonas putida KT2440

Genome GCF_000007565.2 (Gammaproteobacteria); 7 of 8 orthologous groups present.

- CysN, Sulfate adenylyltransferase large subunit (COG2895; EC 2.7.7.4): PP_RS06750 (WP_003251801.1, 633 aa)
- CysC, Adenylylsulfate kinase (COG0529; EC 2.7.1.25): PP_RS06750 (WP_003251801.1, 633 aa)
- CysH, Phosphoadenylyl sulfate (PAPS) reductase (COG0175; EC 1.8.4.8): PP_RS06745 (WP_003251799.1, 305 aa), PP_RS12150 (WP_003250299.1, 244 aa)
- CysJ, Sulfite reductase alpha subunit (flavoprotein) (COG0369; EC 1.8.1.2): PP_RS04550 (WP_049586426.1, 850 aa), PP_RS08770 (WP_049587242.1, 1341 aa)
- CysI, Sulfite reductase beta subunit (hemoprotein) (COG0155; EC 1.8.1.2): PP_RS12370 (WP_010953329.1, 550 aa), PP_RS25210 (WP_049586724.1, 438 aa)
- CysE, Serine acetyltransferase (COG1045; EC 2.3.1.30): PP_RS01210 (WP_003255846.1, 310 aa), PP_RS02035 (WP_003255582.1, 184 aa), PP_RS04450 (WP_010952064.1, 261 aa), PP_RS05770 (WP_172835037.1, 237 aa), PP_RS16355 (WP_010954025.1, 174 aa)
- CysK, Cysteine synthase (COG0031; EC 2.5.1.47): PP_RS05785 (WP_010952276.1, 300 aa), PP_RS08520 (WP_010952713.1, 299 aa), PP_RS23805 (WP_010955241.1, 324 aa)
Not found in this genome: MET3 (COG2046)
